Organism: Saccharum spontaneum
Source: MapMan bin assignment (PLAZA 5.0)

Subgroup 1 (7):
Sspon.02G0015230-1P, Sspon.02G0015230-2B, Sspon.02G0041640-2D, Sspon.02G0015230-3C, Sspon.02G0041640-1B, Sspon.02G0015230-1A, Sspon.02G0015230-4D

Subgroup 2 (41):
Sspon.02G0022080-1A, Sspon.02G0022080-2B, Sspon.02G0022080-3C, Sspon.02G0034120-1B, Sspon.02G0034120-2C, Sspon.03G0001680-1A, Sspon.03G0001680-1P, Sspon.03G0001680-2B, Sspon.03G0001680-3C, Sspon.03G0001680-4D, Sspon.03G0021110-1A, Sspon.03G0021110-2D, Sspon.05G0010660-1A, Sspon.05G0010660-1T, Sspon.05G0010660-2B, Sspon.05G0010660-3C, Sspon.05G0010660-4D, Sspon.05G0016970-1A, Sspon.05G0016970-2C, Sspon.05G0016970-3D, Sspon.07G0009380-1A, Sspon.07G0009380-1P, Sspon.07G0009380-2D, Sspon.07G0009400-1A, Sspon.07G0009400-2D,
Sspon.07G0009410-1A, Sspon.07G0009410-2B, Sspon.07G0009410-3C, Sspon.07G0016180-1A, Sspon.07G0016180-2B, Sspon.07G0016180-3D, Sspon.07G0020500-1A, Sspon.07G0020500-1T, Sspon.07G0020500-2B, Sspon.07G0020500-3C, Sspon.07G0020500-4D, Sspon.07G0024420-1B, Sspon.07G0024420-3D, Sspon.07G0025950-1B, Sspon.07G0025950-2C, Sspon.07G0032430-1C

Regulatory protein (7):
Sspon.02G0000950-2C, Sspon.02G0000960-2B, Sspon.02G0000960-3C, Sspon.02G0005250-1A, Sspon.02G0005250-2B, Sspon.02G0005250-3D, Sspon.02G0047660-1C

MapMan bin: Chromatin organisation > post-translational histone modification > PRC1 bifunctional histone ubiquitination and methylation reader complex > associated factors
Identifier: 12.3.6.2
Parent bin: Chromatin organisation > post-translational histone modification > PRC1 bifunctional histone ubiquitination and methylation reader complex
Child terms with annotated genes: Chromatin organisation > post-translational histone modification > PRC1 bifunctional histone ubiquitination and methylation reader complex > associated factors > methylation reader (SHL/EBS) (7); Chromatin organisation > post-translational histone modification > PRC1 bifunctional histone ubiquitination and methylation reader complex > associated factors > methylation reader (Alfin) (41); Chromatin organisation > post-translational histone modification > PRC1 bifunctional histone ubiquitination and methylation reader complex > associated factors > regulatory protein (VAL) (7)
